Organism: Microdochium bolleyi. Proteins placed by automatic annotation (unreviewed entries).

Sub-pathway: L-glutamate 5-semialdehyde from L-glutamate
Step 2 of 2: glutamate-5-semialdehyde dehydrogenase (EC 1.2.1.41). Genes: Micbo1qcDRAFT_20816 (A0A136IS89)
  L-glutamate 5-semialdehyde + phosphate + NADP(+) = L-glutamyl 5-phosphate + NADPH + H(+) [RHEA:19541]

Sub-pathway: L-glutamate 5-semialdehyde from L-ornithine
Step 1 of 1: ornithine aminotransferase (EC 2.6.1.13). Genes: Micbo1qcDRAFT_185585 (A0A136IQJ0), Micbo1qcDRAFT_143045 (A0A136JJZ4)
  a 2-oxocarboxylate + L-ornithine = L-glutamate 5-semialdehyde + an L-alpha-amino acid [RHEA:13877]

Sub-pathway: L-proline from L-glutamate 5-semialdehyde
Step 1 of 1: pyrroline-5-carboxylate reductase (EC 1.5.1.2). Genes: Micbo1qcDRAFT_144596 (A0A136J935), Micbo1qcDRAFT_145411 (A0A136JC08)
  L-proline + NADP(+) = (S)-1-pyrroline-5-carboxylate + NADPH + 2 H(+) [RHEA:14109]

Pathway: L-proline biosynthesis (amino-acid biosynthesis) in Microdochium bolleyi.
